Pathway: Biosynthesis of unsaturated fatty acids - Acetobacter pasteurianus IFO 3283-07
KEGG pathway apu01040
Organism: Acetobacter pasteurianus IFO 3283-07 (Prokaryotes > Bacteria > Alphaproteobacteria > Acetobacter)
The steps and any description are KEGG's general ones. This genome's genes are matched to them by orthology.
Class: Metabolism > Lipid metabolism

[Reactions]
Palmitoyl-CoA => Hexadecanoic acid. Palmitoyl-CoA + H2O <=> CoA + Hexadecanoic acid (R01274, EC 3.1.2.2, 3.1.2.-). Catalysed by acyl-CoA thioesterase I: APA07_24870; acyl-CoA thioesterase: APA07_05590.

[Compounds on the reference map, across all species]
Palmitoyl-CoA; Arachidonate; Hexadecanoic acid; Stearoyl-CoA; Oleoyl-CoA; (9Z)-Octadecenoic acid; Oleoyl-[acyl-carrier protein]; Octadecanoic acid; Linoleate; Eicosanoyl-CoA; Linoleoyl-CoA; Arachidonyl-CoA; gamma-Linolenoyl-CoA; Dihomo-gamma-linolenate; 8,11,14-Eicosatrienoyl-CoA; Octadecanoyl-[acyl-carrier protein]; Hexadecanoyl-[acp]; Icosanoic acid; (6Z,9Z,12Z)-Octadecatrienoic acid; (9Z,12Z,15Z)-Octadecatrienoic acid; (5Z,8Z,11Z,14Z,17Z)-Icosapentaenoic acid; (4Z,7Z,10Z,13Z,16Z,19Z)-Docosahexaenoic acid; Docosanoic acid; Erucic acid; Tetracosanoic acid; (15Z)-Tetracosenoic acid; Linoleoyl-[acyl-carrier protein]; alpha-Linolenoyl-ACP; (9Z,12Z,15Z)-Octadecatrienoyl-CoA; (6Z,9Z,12Z,15Z)-Octadecatetraenoyl-CoA; (8Z,11Z,14Z,17Z)-Icosatetraenoyl-CoA; (5Z,8Z,11Z,14Z,17Z)-Icosapentaenoyl-CoA; (7Z,10Z,13Z,16Z,19Z)-Docosapentaenoyl-CoA; (9Z,12Z,15Z,18Z,21Z)-Tetracosapentaenoyl-CoA; (6Z,9Z,12Z,15Z,18Z,21Z)-Tetracosahexaenoyl-CoA; (4Z,7Z,10Z,13Z,16Z,19Z)-Docosahexaenoyl-CoA; (7Z,10Z,13Z,16Z)-Docosatetraenoyl-CoA; (9Z,12Z,15Z,18Z)-Tetracosatetraenoyl-CoA; (6Z,9Z,12Z,15Z,18Z)-Tetracosapentaenoyl-CoA; (4Z,7Z,10Z,13Z,16Z)-Docosapentaenoyl-CoA; (11Z,14Z,17Z)-Icosatrienoyl-CoA; (11Z,14Z)-Icosadienoyl-CoA; (7Z,10Z,13Z,16Z,19Z)-Docosapentaenoic acid; Icosatrienoic acid; Icosadienoic acid; Icosenoic acid; Adrenic acid; Docosanoyl-CoA; Tetracosanoyl-CoA; Icosenoyl-CoA; Docosenoyl-CoA; Tetracosenoyl-CoA; (13Z,16Z)-Docosadienoic acid; (13Z,16Z)-Docosadienoyl-CoA; Ximenoyl-CoA; Palmitoleoyl-CoA; Cerotoyl-CoA; Montanoyl-CoA; (6Z,9Z)-Octadecadienoyl-CoA; (8Z,11Z)-Icosadienoyl-CoA; (5Z,8Z,11Z)-Icosatrienoyl-CoA; (7Z,10Z,13Z)-Docosatrienoyl-CoA; Sapienoyl-CoA; cis-Vaccenoyl-CoA; Paullinoyl-CoA; (11Z,14Z,17Z,20Z,23Z)-Hexacosapentaenoyl-CoA; (13Z,16Z,19Z,22Z,25Z)-Octacosapentaenoyl-CoA; (8Z,11Z,14Z,17Z,20Z,23Z)-Hexacosahexaenoyl-CoA; (10Z,13Z,16Z,19Z,22Z,25Z)-Octacosahexaenoyl-CoA; (11Z,14Z,17Z,20Z)-Hexacosatetraenoyl-CoA; (13Z,16Z,19Z,22Z)-Octacosatetraenoyl-CoA; (8Z,11Z,14Z,17Z,20Z)-Hexacosapentaenoyl-CoA; (10Z,13Z,16Z,19Z,22Z)-Octacosapentaenoyl-CoA; (6Z,9Z)-Hexadecadienoyl-CoA
